Siroheme biosynthesis in Paenibacillus methanolicus

Class: Porphyrin-containing compound metabolism. Proteins placed by automatic annotation (unreviewed entries).

Sub-pathway: sirohydrochlorin from precorrin-2
Step 1 of 1: precorrin-2 dehydrogenase (EC 1.3.1.76). Genes: BCM02_106146 (A0A5S5C402)
  precorrin-2 + NAD(+) = sirohydrochlorin + NADH + 2 H(+) [RHEA:15613]
